One subsystem of EMBL GEMs Zimmermannella faecalis ATCC 13722 B187, a genome-scale metabolic model of Zimmermannella faecalis ATCC 13722 B187: 7 reactions and 6 genes.
The model file names no subsystems; reactions are grouped by the subsystem or pathway that their identifiers have in BiGG, VMH, KEGG or MetaCyc, so a group may be only a fragment of its pathway.

reaction | equation | compartment | EC | gene rule | PMID
Aldehyde dehydrogenase  formaldehyde  NAD | Formaldehyde + H2O + NAD+ -> Formate + 2 H+ + NADH | cytosol | 1.2.1.46 | WP_019617986.1 or WP_019618529.1 or WP_040904449.1 | -
FORMCOAL | ATP + CoA + Formate -> AMP + Formyl-CoA + Diphosphate | cytosol | - | - | -
Formyl coa hydrolase | Formyl-CoA + H2O -> CoA + Formate + H+ | cytosol | 3.1.2.10 | WP_083919627.1 | -
BMNMSHS | Mycothiol (reduced) + Bimane -> 2 H+ + Bimane conjugated mycothiol (mtb) | cytosol | - | - | -
Cys-1D-myo-inositol 2-deoxy-D-glucopyranoside synthase | ATP + L-Cysteine + 1D-myo-inositol 2-deoxy-D-glucopyranoside -> AMP + 2 H+ + Diphosphate + Cys-1D-myo-inositol 2-deoxy-D-glucopyranoside | cytosol | - | WP_019617600.1 | -
MYCTR | NADP+ + 2 Mycothiol (reduced) <-> H+ + NADPH + Mycothiol (oxidized - dimer) | cytosol | - | WP_019617382.1 | -
MYCTR2 | Oxidized glutathione + 2 Mycothiol (reduced) <-> 2 Reduced glutathione + Mycothiol (oxidized - dimer) | cytosol | - | WP_019617382.1 | -

Subsystem: Redox Metabolism